Protoporphyrin-IX biosynthesis in Prauserella sediminis

Class: Porphyrin-containing compound metabolism. Proteins placed by automatic annotation (unreviewed entries).

Sub-pathway: 5-aminolevulinate from L-glutamyl-tRNA(Glu)
Step 1 of 2: glutamyl-tRNA reductase (EC 1.2.1.70). Genes: hemA (FB384_001203, A0A839XKF9)
  (S)-4-amino-5-oxopentanoate + tRNA(Glu) + NADP(+) = L-glutamyl-tRNA(Glu) + NADPH + H(+) [RHEA:12344]
Step 2 of 2: glutamate-1-semialdehyde 2,1-aminomutase (EC 5.4.3.8). Genes: hemL (FB384_001193, A0A839XKF0)
  (S)-4-amino-5-oxopentanoate = 5-aminolevulinate [RHEA:14265]

Sub-pathway: coproporphyrinogen-III from 5-aminolevulinate
Step 1 of 4: porphobilinogen synthase (EC 4.2.1.24). Genes: FB384_001199 (A0A839XQV7)
  2 5-aminolevulinate = porphobilinogen + 2 H2O + H(+) [RHEA:24064]
Step 4 of 4: uroporphyrinogen decarboxylase (EC 4.1.1.37). Genes: hemE (FB384_003877, A0A839XY33)
  uroporphyrinogen III + 4 H(+) = coproporphyrinogen III + 4 CO2 [RHEA:19865]
